A KEGG organism pathway
Organism: Pseudomonas knackmussii (Prokaryotes > Bacteria > other Gammaproteobacteria > Pseudomonas)
Derived from the reference map by orthology, which does not show that the pathway is active here.

Reactions:
- sn-Glycerol 3-phosphate => 1-Acyl-sn-glycerol 3-phosphate. sn-Glycerol 3-phosphate + Acyl-CoA <=> 1-Acyl-sn-glycerol 3-phosphate + CoA (R00851, EC 2.3.1.15). Catalysed by glycerol-3-phosphate O-acyltransferase: plsB (PKB_1197).
- 1-Acyl-sn-glycerol 3-phosphate => Phosphatidate. Phosphatidate + CoA <=> 1-Acyl-sn-glycerol 3-phosphate + Acyl-CoA (R02241, EC 2.3.1.51). Catalysed by 1-acyl-sn-glycerol-3-phosphate acyltransferase: PKB_4052, lptA (PKB_0006).
- Glycerol => sn-Glycerol 3-phosphate. ATP + Glycerol <=> ADP + sn-Glycerol 3-phosphate (R00847, EC 2.7.1.30). Catalysed by glycerol kinase: glpK1 (PKB_3446).
- Acyl phosphate + sn-Glycerol 3-phosphate => 1-Acyl-sn-glycerol 3-phosphate. Acyl phosphate + sn-Glycerol 3-phosphate <=> 1-Acyl-sn-glycerol 3-phosphate + Orthophosphate (R12241, EC 2.3.1.275). Catalysed by acyl phosphate:glycerol-3-phosphate acyltransferase: plsY (PKB_0533).
- 1,2-Diacyl-sn-glycerol => Phosphatidate. ATP + 1,2-Diacyl-sn-glycerol <=> ADP + Phosphatidate (R02240, EC 2.7.1.107). Catalysed by diacylglycerol kinase (ATP): dgkA (PKB_1331).
- 1,2-Diacyl-sn-glycerol => 1,2-Diacyl-3-alpha-D-glucosyl-sn-glycerol. UDP-glucose + 1,2-Diacyl-sn-glycerol <=> UDP + 1,2-Diacyl-3-alpha-D-glucosyl-sn-glycerol (R10850, EC 2.4.1.337). Catalysed by 1,2-diacylglycerol 3-alpha-glucosyltransferase/glucuronosyltransferase: PKB_4079.
- D-Glyceraldehyde <=> D-Glycerate. D-Glyceraldehyde + NAD+ + H2O <=> D-Glycerate + NADH + H+ (R01752, EC 1.2.1.3). Catalysed by aldehyde dehydrogenase (NAD+): PKB_0125, dhas5 (PKB_3294).
- D-Glycerate => 2-Phospho-D-glycerate. D-Glycerate + ATP <=> 2-Phospho-D-glycerate + ADP (R08572, EC 2.7.1.165). Catalysed by glycerate 2-kinase: glxK (PKB_1481); glycerate 2-kinase: ttuD (PKB_1789).
- Acyl-[acyl-carrier protein] => Acyl phosphate. Acyl-[acyl-carrier protein] + Orthophosphate <=> Acyl phosphate + Acyl-carrier protein (R12240, EC 2.3.1.274). Catalysed by phosphate acyltransferase: plsX (PKB_3738).

This pathway is Glycerolipid metabolism - Pseudomonas knackmussii.
KEGG pathway pkc00561
Class: Metabolism > Lipid metabolism
